Cytoskeleton organisation > plastid movement > actin stability co-factor (PMIR)
Allium sativum, MapMan bin assignment (PLAZA 5.0)

Identifier: 20.5.5
Parent bin: Cytoskeleton organisation > plastid movement

Genes assigned to this bin (3):
- Asa2G07178
- Asa5G01792
- Asa5G01793
